A KEGG organism pathway
Organism: Vibrio pelagius (Prokaryotes > Bacteria > other Gammaproteobacteria > Vibrio)
Projected from a reference pathway through KEGG orthologs, so not all of it need apply to this organism.

Reactions:
  Phosphonoacetaldehyde => Acetaldehyde. Phosphonoacetaldehyde + H2O <=> Acetaldehyde + Orthophosphate (R00747, EC 3.11.1.1). Catalysed by phosphonoacetaldehyde hydrolase: LZI70_15245.
  2-Aminoethylphosphonate => Phosphonoacetaldehyde. 2-Aminoethylphosphonate + Pyruvate <=> Phosphonoacetaldehyde + L-Alanine (R04152, EC 2.6.1.37). Catalysed by 2-aminoethylphosphonate-pyruvate transaminase: phnW (LZI70_15255).
  (1R)-(2-Amino-1-hydroxyethyl)phosphonate => Phosphonoacetaldehyde. (1R)-(2-Amino-1-hydroxyethyl)phosphonate <=> Phosphonoacetaldehyde + Ammonia (R13195, EC 4.3.1.33). Catalysed by (R)-1-hydroxy-2-aminoethylphosphonate ammonia-lyase: LZI70_15250.

Name of this pathway: Phosphonate and phosphinate metabolism - Vibrio pelagius
KEGG pathway vpg00440
Class: Metabolism > Metabolism of other amino acids
